One subsystem of EMBL GEMs Dysgonomonas macrotermitis DSM 27370, a genome-scale metabolic model of Dysgonomonas macrotermitis DSM 27370: 21 reactions and 20 genes.
The model file names no subsystems; reactions are grouped by the subsystem or pathway that their identifiers have in BiGG, VMH, KEGG or MetaCyc, so a group may be only a fragment of its pathway.

- L-Aspartate + GTP + IMP -> N6-(1,2-Dicarboxyethyl)-AMP + GDP + 2 H+ + Phosphate in the cytosol. Adenylosuccinate synthase (EC 6.3.4.4), encoded by WP_062175539.1.
- N6-(1,2-Dicarboxyethyl)-AMP <-> AMP + Fumarate in the cytosol. Adenylsuccinate lyase (EC 4.3.2.2), encoded by WP_062178269.1.
- (S)-2-[5-Amino-1-(5-phospho-D-ribosyl)imidazole-4-carboxamido]succinate <-> 5-Amino-1-(5-Phospho-D-ribosyl)imidazole-4-carboxamide + Fumarate in the cytosol. Adenylosuccinate lyase (EC 4.3.2.2), encoded by WP_062178269.1.
- 10-Formyltetrahydrofolate + 5-Amino-1-(5-Phospho-D-ribosyl)imidazole-4-carboxamide <-> 5-Formamido-1-(5-phospho-D-ribosyl)imidazole-4-carboxamide + 5,6,7,8-Tetrahydrofolate in the cytosol. Phosphoribosylaminoimidazolecarboxamide formyltransferase (EC 2.1.2.3), encoded by WP_062182422.1.
- H2O + IMP <-> 5-Formamido-1-(5-phospho-D-ribosyl)imidazole-4-carboxamide in the cytosol. IMP cyclohydrolase (EC 3.5.4.10), encoded by WP_062182422.1.
- 10-Formyltetrahydrofolate + N1-(5-Phospho-D-ribosyl)glycinamide <-> N2-Formyl-N1-(5-phospho-D-ribosyl)glycinamide + H+ + 5,6,7,8-Tetrahydrofolate in the cytosol. Phosphoribosylglycinamide formyltransferase (EC 2.1.2.2), encoded by WP_062182219.1.
- ATP + N2-Formyl-N1-(5-phospho-D-ribosyl)glycinamide + L-Glutamine + H2O -> ADP + 2-(Formamido)-N1-(5-phospho-D-ribosyl)acetamidine + L-Glutamate + H+ + Phosphate in the cytosol. Phosphoribosylformylglycinamidine synthase (EC 6.3.5.3), encoded by WP_062182540.1.
- ATP + 2-(Formamido)-N1-(5-phospho-D-ribosyl)acetamidine -> ADP + 5-amino-1-(5-phospho-D-ribosyl)imidazole + 2 H+ + Phosphate in the cytosol. Phosphoribosylaminoimidazole synthase (EC 6.3.3.1), encoded by WP_062184867.1.
- (S)-Dihydroorotate + Fumarate -> Orotate + Succinate in the cytosol. Fumarate dependent DHORD (EC 1.3.98.1), no gene assigned.
- Orotidine 5'-phosphate + Diphosphate <-> Orotate + 5-Phospho-alpha-D-ribose 1-diphosphate in the cytosol. Orotate phosphoribosyltransferase (EC 2.4.2.10), encoded by WP_062181034.1.
- L-Glutamine + H2O + 5-Phospho-alpha-D-ribose 1-diphosphate -> L-Glutamate + Diphosphate + 5-Phospho-beta-D-ribosylamine in the cytosol. Glutamine phosphoribosyldiphosphate amidotransferase (EC 2.4.2.14), encoded by WP_062175504.1.
- ATP + Glycine + 5-Phospho-beta-D-ribosylamine <-> ADP + N1-(5-Phospho-D-ribosyl)glycinamide + H+ + Phosphate in the cytosol. Phosphoribosylglycinamide synthase (EC 6.3.4.13), encoded by WP_062178006.1.
- L-Aspartate + Carbamoyl phosphate -> N-Carbamoyl-L-aspartate + H+ + Phosphate in the cytosol. Aspartate carbamoyltransferase (EC 2.1.3.2), encoded by WP_062179195.1 or WP_062180276.1 or (WP_062180273.1 and WP_062180276.1).
- (S)-Dihydroorotate + H2O <-> N-Carbamoyl-L-aspartate + H+ in the cytosol. Dihydroorotase (EC 3.5.2.3), encoded by WP_062178770.1 or WP_062179195.1.
- ATP + L-Glutamine + H2O + UTP -> ADP + CTP + L-Glutamate + 2 H+ + Phosphate in the cytosol. CTP synthase (glutamine) (EC 6.3.4.2), encoded by WP_062179889.1.
- H2O + IMP + NAD+ -> H+ + NADH + Xanthosine 5'-phosphate in the cytosol. IMP dehydrogenase (EC 1.1.1.205), encoded by WP_062178462.1.
- ATP + Ammonium + Xanthosine 5'-phosphate -> AMP + GMP + 2 H+ + Diphosphate in the cytosol. GMP synthase (EC 6.3.5.2), encoded by WP_062178811.1 or WP_062182264.1.
- DATP + GMP <-> DADP + GDP in the cytosol. Guanylate kinase  GMPdATP (EC 2.7.4.8), encoded by WP_062181258.1.
- ATP + L-Glutamine + H2O + Xanthosine 5'-phosphate -> AMP + L-Glutamate + GMP + 2 H+ + Diphosphate in the cytosol. GMP synthase (EC 6.3.5.2), encoded by WP_062178811.1 or WP_062182264.1.
- H+ + Orotidine 5'-phosphate -> CO2 + UMP in the cytosol. Orotidine-5'-phosphate decarboxylase (EC 4.1.1.23), encoded by WP_062179894.1.
- 5-amino-1-(5-phospho-D-ribosyl)imidazole-4-carboxylate + L-Aspartate + ATP -> (S)-2-[5-Amino-1-(5-phospho-D-ribosyl)imidazole-4-carboxamido]succinate + ADP + H+ + Phosphate in the cytosol. Phosphoribosylaminoimidazolesuccinocarboxamide synthase (EC 6.3.2.6), encoded by WP_062180241.1.

Subsystem: Purine and Pyrimidine Biosynthesis